MapMan bin: RNA biosynthesis > transcriptional regulation > transcription factor (SBP)
Species: Lolium perenne
Database: MapMan bin assignment (PLAZA 5.0)
Identifier: 15.5.18
Parent bin: RNA biosynthesis > transcriptional regulation

Genes assigned to this bin (14):
V3.Lp_chr2_0G23048, V3.Lp_chr7_0.1G3682, V3.Lp_chr5_0G15504, V3.Lp_chr6_0G2660, V3.Lp_chr7_0.1G3764, V3.Lp_chr2_0G8098, V3.Lp_chr3_0G11016, V3.Lp_chr2_0G18846, V3.Lp_chr3_0G22652, V3.Lp_chr7_0.1G11700, V3.Lp_chr5_0G16116, V3.Lp_chr7_0.1G4080, V3.Lp_chr4_0G1974, V3.Lp_chr6_0G5072
